A KEGG organism pathway
Organism: Moschus berezovskii (Chinese forest musk deer) (Eukaryotes > Animals > Mammals > Artiodactyla)
The steps and any description are KEGG's general ones. This genome's genes are matched to them by orthology.

Interactions and regulation (reference wiring, genes placed by orthology)
- EGF group (EGF, PDGFA, PDGFB, PDGFC, PDGFD) activates EGFR/PDGFRA/PDGFRB.
- EGFR/PDGFRA/PDGFRB activates GRB2 and PIK3CB group (PIK3CB, PIK3CD, PIK3R3, PIK3R1, PIK3R2).
- GRB2 activates SOS1/SOS2.
- SOS1/SOS2 activates HRAS/KRAS/NRAS.
- HRAS/KRAS/NRAS activates RAF1 and RALGDS.
- HRAS/KRAS/NRAS indirectly activates PLD2/PLD1 and PLCG1.
- RAF1 indirectly activates PLD2/PLD1 and CHKB/CHKA.
- RAF1 activates MAP2K1/MAP2K2 by phosphorylation.
- MAP2K1/MAP2K2 activates MAPK1/MAPK3 by phosphorylation.
- MAPK1/MAPK3 inhibits PCYT1B/PCYT1A by phosphorylation.
- MAPK1/MAPK3 induces expression of PLA2G4A group (PLA2G4A, PLA2G4B, PLA2G4D, PLA2G4F, PLA2G4E, 129562711 [PLA2G4]).
- RALGDS activates MAPK8/MAPK9/MAPK10.
- RALGDS indirectly activates PLD2/PLD1 and CHKB/CHKA.
- MAPK8/MAPK9/MAPK10 inhibits PCYT1B/PCYT1A by phosphorylation.
- MAPK8/MAPK9/MAPK10 induces expression of PLA2G4A group.
- PIK3CB group activates Phosphatidylinositol-3,4,5-trisphosphate.
- PIK3CB group indirectly activates CHKB/CHKA and PLD2/PLD1.
- Phosphatidylinositol-3,4,5-trisphosphate activates PDPK1.
- PDPK1 activates AKT2/AKT1/AKT3.
- AKT2/AKT1/AKT3 inhibits TSC1/TSC2 by phosphorylation.
- RHEB/129550533 [RHEB] activates MTOR.
- MTOR activates RPS6KB1/RPS6KB2 by phosphorylation.
- MTOR inhibits EIF4EBP1 by phosphorylation.
- SP1 indirectly activates SLC5A7 group (SLC5A7, SLC44A5, SLC44A4, SLC44A2, SLC44A3, SLC22A3, SLC22A5, SLC22A4, 129561090 [SLC22A1], 129561034 [SLC22A2]).
- HIF1A indirectly activates CHKB/CHKA.
- Phosphatidate activates RAF1, MTOR, PIP5K1A/PIP5K1B/PIP5K1C and RAC1 group (RAC1, RAC2, RAC3, 129539810 [RAC1], 129554914 [RAC1]).
- RAC1 group indirectly activates WASF1/WASF2/WASF3.
- PIP5K1A/PIP5K1B/PIP5K1C indirectly activates WAS.
- JUN/FOS indirectly activates CHKB/CHKA.
- SP1 indirectly activates PLD2/PLD1.
- SP1 indirectly activates PCYT1B/PCYT1A.
- Diacylglycerol activates PRKCA/PRKCB/PRKCG.

Genes
- PIP5K1A (129541834): phosphatidylinositol 4-phosphate 5-kinase type-1 alpha [K00889; EC 2.7.1.68]
- PIP5K1B (129557632): phosphatidylinositol 4-phosphate 5-kinase type-1 beta isoform X1 [K00889; EC 2.7.1.68]
- PIP5K1C (129558539): phosphatidylinositol 4-phosphate 5-kinase type-1 gamma isoform X1 [K00889; EC 2.7.1.68]
- DGKA (129536305): diacylglycerol kinase alpha isoform X1 [K00901; EC 2.7.1.107]
- 129537450: LOW QUALITY PROTEIN: diacylglycerol kinase kappa-like [K00901; EC 2.7.1.107]
- DGKE (129538956): diacylglycerol kinase epsilon [K00901; EC 2.7.1.107]
- DGKD (129540654): diacylglycerol kinase delta isoform X1 [K00901; EC 2.7.1.107]
- DGKG (129544757): diacylglycerol kinase gamma isoform X1 [K00901; EC 2.7.1.107]
- DGKB (129552266): diacylglycerol kinase beta isoform X1 [K00901; EC 2.7.1.107]
- DGKI (129552684): diacylglycerol kinase iota [K00901; EC 2.7.1.107]
- DGKZ (129554795): diacylglycerol kinase zeta isoform X1 [K00901; EC 2.7.1.107]
- DGKH (129556228): diacylglycerol kinase eta isoform X1 [K00901; EC 2.7.1.107]
- DGKQ (129562172): diacylglycerol kinase theta isoform X1 [K00901; EC 2.7.1.107]
- PIK3CB (129547146): phosphatidylinositol 4,5-bisphosphate 3-kinase catalytic subunit beta isoform isoform X1 [K00922; EC 2.7.1.153]
- PIK3CD (129551508): phosphatidylinositol 4,5-bisphosphate 3-kinase catalytic subunit delta isoform isoform X1 [K00922; EC 2.7.1.153]
- PCYT1B (129535011): choline-phosphate cytidylyltransferase B isoform X1 [K00968; EC 2.7.7.15]
- PCYT1A (129540653): choline-phosphate cytidylyltransferase A [K00968; EC 2.7.7.15]
- CHPT1 (129535915): cholinephosphotransferase 1 [K00994; EC 2.7.8.2]
- PLPP3 (129541769): phospholipid phosphatase 3 [K01080; EC 3.1.3.4, 3.1.3.113, 3.1.3.114, 3.1.3.115]
- PLPP1 (129553256): phospholipid phosphatase 1 isoform X1 [K01080; EC 3.1.3.4, 3.1.3.113, 3.1.3.114, 3.1.3.115]
- PLPP2 (129558385): phospholipid phosphatase 2 isoform X1 [K01080; EC 3.1.3.4, 3.1.3.113, 3.1.3.114, 3.1.3.115]
- 129558857: phospholipid phosphatase 3-like [K01080; EC 3.1.3.4, 3.1.3.113, 3.1.3.114, 3.1.3.115]
- PLD2 (129542392): phospholipase D2 isoform X1 [K01115; EC 3.1.4.4]
- PLD1 (129551706): phospholipase D1 [K01115; EC 3.1.4.4]
- PLCG1 (129563552): 1-phosphatidylinositol 4,5-bisphosphate phosphodiesterase gamma-1 isoform X1 [K01116; EC 3.1.4.11]
- PIK3R3 (129540801): phosphatidylinositol 3-kinase regulatory subunit gamma isoform X1 [K02649]
- PIK3R1 (129553207): phosphatidylinositol 3-kinase regulatory subunit alpha [K02649]
- PIK3R2 (129559156): phosphatidylinositol 3-kinase regulatory subunit beta [K02649]
- PRKCA (129544793): protein kinase C alpha type isoform X1 [K02677; EC 2.7.11.13]
- HRAS (129548597): GTPase HRas isoform X1 [K02833]
- SOS1 (129539931): son of sevenless homolog 1 isoform X1 [K03099]
- SOS2 (129562678): son of sevenless homolog 2 [K03099]
- EGF (129561712): LOW QUALITY PROTEIN: pro-epidermal growth factor [K04357]
- PDGFA (129545815): platelet-derived growth factor subunit A [K04359]
- EGFR (129548207): epidermal growth factor receptor isoform X1 [K04361; EC 2.7.10.1]
- PDGFRA (129562088): platelet-derived growth factor receptor alpha [K04363; EC 2.7.10.1]
- GRB2 (129544725): growth factor receptor-bound protein 2 [K04364]
- RAF1 (129547721): RAF proto-oncogene serine/threonine-protein kinase isoform X1 [K04366; EC 2.7.11.1]
- MAP2K1 (129562372): dual specificity mitogen-activated protein kinase kinase 1 isoform X1 [K04368; EC 2.7.12.2]
- MAP2K2 (129558523): dual specificity mitogen-activated protein kinase kinase 2 [K04369; EC 2.7.12.2]
- MAPK1 (129542485): mitogen-activated protein kinase 1 [K04371; EC 2.7.11.24]
- MAPK3 (129545501): mitogen-activated protein kinase 3 [K04371; EC 2.7.11.24]
- FOS (129563123): protein c-Fos [K04379]
- 129539810: ras-related C3 botulinum toxin substrate 1-like [K04392]
- RAC1 (129545763): ras-related C3 botulinum toxin substrate 1 isoform X1 [K04392]
- 129554914: ras-related C3 botulinum toxin substrate 1-like [K04392]
- MAPK8 (129555633): mitogen-activated protein kinase 8 isoform X1 [K04440; EC 2.7.11.24]
- MAPK9 (129559467): mitogen-activated protein kinase 9 isoform X1 [K04440; EC 2.7.11.24]
- MAPK10 (129561625): mitogen-activated protein kinase 10 [K04440; EC 2.7.11.24]
- JUN (129540610): transcription factor Jun [K04448]
- AKT2 (129546814): RAC-beta serine/threonine-protein kinase [K04456; EC 2.7.11.1]
- AKT1 (129550706): RAC-alpha serine/threonine-protein kinase [K04456; EC 2.7.11.1]
- AKT3 (129551602): RAC-gamma serine/threonine-protein kinase isoform X1 [K04456; EC 2.7.11.1]
- SP1 (129535764): transcription factor Sp1 [K04684]
- RPS6KB1 (129539357): ribosomal protein S6 kinase beta-1 isoform X1 [K04688; EC 2.7.11.1]
- RPS6KB2 (129548695): ribosomal protein S6 kinase beta-2 [K04688; EC 2.7.11.1]
- PDGFRB (129558396): platelet-derived growth factor receptor beta isoform X1 [K05089; EC 2.7.10.1]
- PDGFC (129542873): platelet-derived growth factor C isoform X1 [K05450]
- PDGFD (129554238): platelet-derived growth factor D isoform X1 [K05450]
- WAS (129564332): actin nucleation-promoting factor WAS [K05747]
- WASF2 (129537532): actin-binding protein WASF2 isoform X1 [K05748]
- WASF1 (129561219): actin-binding protein WASF1 [K05753]
- WASF3 (129556373): actin-binding protein WASF3 isoform X1 [K06083]
- LYPLA1 (129559942): acyl-protein thioesterase 1 [K06128; EC 3.1.1.5]
- PDPK1 (129545284): 3-phosphoinositide-dependent protein kinase 1 isoform X1 [K06276; EC 2.7.11.1]
- MTOR (129551531): serine/threonine-protein kinase mTOR isoform X1 [K07203; EC 2.7.11.1]
- EIF4EBP1 (129549398): eukaryotic translation initiation factor 4E-binding protein 1 [K07205]
- TSC1 (129539141): hamartin isoform X1 [K07206]
- TSC2 (129545260): tuberin isoform X1 [K07207]
- 129550533: Ras homolog enriched in brain [K07208]
- RHEB (129552798): GTP-binding protein Rheb [K07208]
- KRAS (129537164): GTPase KRas isoform X1 [K07827]
- NRAS (129541808): GTPase NRas [K07828]
- RAC2 (129536787): ras-related C3 botulinum toxin substrate 2 [K07860]
- RAC3 (129544591): ras-related C3 botulinum toxin substrate 3 [K07861]
- 129561090: MFS transporter, OCT family, solute carrier family 22 (organic cation transporter), member 1 [K08198]
- 129561034: MFS transporter, OCT family, solute carrier family 22 (organic cation transporter), member 2 [K08199]
- SLC22A3 (129561065): MFS transporter, OCT family, solute carrier family 22 (organic cation transporter), member 3 [K08200]
- SLC22A5 (129558375): MFS transporter, OCT family, solute carrier family 22 (organic cation transporter), member 4/5/21 [K08202]
- SLC22A4 (129559022): MFS transporter, OCT family, solute carrier family 22 (organic cation transporter), member 4/5/21 [K08202]
- HIF1A (129562374): hypoxia-inducible factor 1-alpha [K08268]
- RALGDS (129539155): ral guanine nucleotide dissociation stimulator isoform X1 [K08732]
- CHKB (129536551): choline/ethanolamine kinase isoform X1 [K14156; EC 2.7.1.32, 2.7.1.82]
- CHKA (129548678): choline kinase alpha isoform X1 [K14156; EC 2.7.1.32, 2.7.1.82]
- SLC5A7 (129539736): solute carrier family 5 (high affinity choline transporter), member 7 [K14387]
- SLC44A3 (129541816): solute carrier family 44 (choline transporter-like protein), member 3 [K15282]
- SLC44A5 (129540355): choline transporter-like protein 5 [K15377]
- SLC44A4 (129543235): choline transporter-like protein 4 isoform X1 [K15377]
- SLC44A2 (129558676): choline transporter-like protein 2 isoform X1 [K15377]
- PLA2G4A (129551278): cytosolic phospholipase A2 [K16342; EC 3.1.1.4]
- PLA2G4B (129562601): cytosolic phospholipase A2 beta [K16342; EC 3.1.1.4]
- 129562711: cytosolic phospholipase A2-like [K16342; EC 3.1.1.4]
- PLA2G4D (129563204): cytosolic phospholipase A2 delta [K16342; EC 3.1.1.4]
- PLA2G4F (129563217): cytosolic phospholipase A2 zeta [K16342; EC 3.1.1.4]
- PLA2G4E (129563236): cytosolic phospholipase A2 epsilon [K16342; EC 3.1.1.4]
- PDGFB (129536369): platelet-derived growth factor subunit B [K17386]
- GPCPD1 (129559998): glycerophosphocholine phosphodiesterase GPCPD1 isoform X1 [K18695; EC 3.1.4.2]
- PRKCB (129545462): protein kinase C beta type isoform X1 [K19662; EC 2.7.11.13]
- PRKCG (129546400): protein kinase C gamma type [K19663; EC 2.7.11.13]

Name of this pathway: Choline metabolism in cancer - Moschus berezovskii (Chinese forest musk deer)
KEGG pathway mbez05231
Class: Human Diseases > Cancer: overview

Abnormal choline metabolism is emerging as a metabolic hallmark that is associated with oncogenesis and tumour progression. Following transformation, oncogenic signalling via pathways such as the RAS and PI3K-AKT pathways, and transcription factors associated with oncogenesis such as hypoxia-inducible factor 1 (HIF1) mediate overexpression and activation of choline cycle enzymes, which causes increased levels of choline-containing precursors and breakdown products of membrane phospholipids. These products of choline phospholipid metabolism, such as phosphocholine (PCho), diacylglycerol (DAG) and phosphatidic acid, may function as second messengers that are essential for the mitogenic activity of growth factors, particularly in the activation of the ras-raf-1-MAPK cascade and protein kinase C pathway.
